# Redox homeostasis > glutathione-based redox regulation > glutathione S-transferase activities > class theta glutathione S-transferase

Organism: Magnolia biondii
Source: MapMan bin assignment (PLAZA 5.0)

Genes assigned to this bin (1):
- MBI17_g38204_MAGBIO

Identifier: 10.3.3.2
Parent bin: Redox homeostasis > glutathione-based redox regulation > glutathione S-transferase activities
